Organism: Mycobacterium szulgai. Proteins placed by automatic annotation (unreviewed entries).

Sub-pathway: FMN from riboflavin (ATP route)
Step 1 of 1: riboflavin kinase (EC 2.7.1.26); FAD synthase (EC 2.7.7.2). Genes: AWC27_19305 (A0A1X2FBL1)
  riboflavin + ATP = FMN + ADP + H(+) [RHEA:14357]
  FMN + ATP + H(+) = FAD + diphosphate [RHEA:17237]

Pathway: FMN biosynthesis (cofactor biosynthesis) in Mycobacterium szulgai.
